L-ascorbate biosynthesis in Marinobacter nauticus VT8

Class: Cofactor biosynthesis. Proteins placed by automatic annotation (unreviewed entries).

Other members. Genes: Maqu_0094 (A1TWT2)
